# Escherichia coli O157:H7 3384

Carbohydrate-active enzymes of this genome, by CAZy family (locus or protein name [GenBank protein]).
Taxonomy ID: 83334
Lineage: cellular organisms; Bacteria; Pseudomonadati; Pseudomonadota; Gammaproteobacteria; Enterobacterales; Enterobacteriaceae; Escherichia; Escherichia coli
Glycoside Hydrolases (GH) in 54 proteins; GlycosylTransferases (GT) in 46 proteins; Carbohydrate Esterases (CE) in 6 proteins; Carbohydrate-Binding Modules (CBM) in 8 proteins

GH1
  A4C38_04825 [AOV40471.1]
  A4C38_05880 [AOV40480.1]
GH2
  A4C38_22215 (LacZ) [AOV39424.1]
  A4C38_03865 [AOV36082.1]
GH3
  A4C38_08870 [AOV36990.1]
  A4C38_16590 [AOV38398.1]
GH4
  A4C38_00320 [AOV35421.1]
  A4C38_25685 [AOV40058.1]
  A4C38_11660 [AOV37500.1]
GH8
  A4C38_01440 [AOV35630.1]
GH13
  A4C38_14565 (fragment) [AOV38023.1]
  A4C38_01190 [AOV35583.1]
  A4C38_10630 [AOV37308.1]
  A4C38_25070 [AOV39942.1]
  A4C38_14560 (fragment) [AOV38022.1]
GH23
  A4C38_24310 [AOV39808.1]
  A4C38_04485 [AOV36191.1]
  A4C38_06700 [AOV36586.1]
  A4C38_15595 (EmtA) [AOV38209.1]
GH23+CBM50+CBM50
  A4C38_23160 [AOV39594.1]
GH24
  A4C38_18540 [AOV38758.1]
  A4C38_16360 [AOV38354.1]
  A4C38_12635 [AOV37674.1]
  A4C38_19965 [AOV39019.1]
  A4C38_06305 (fragment) [AOV36521.1]
  A4C38_10275 [AOV37244.1]
  A4C38_09125 [AOV37037.1]
  A4C38_17955 [AOV38652.1]
  A4C38_13000 [AOV37737.1]
  A4C38_14150 [AOV37951.1]
  A4C38_15070 [AOV38119.1]
GH25
  A4C38_09440 [AOV37094.1]
GH31
  A4C38_00785 [AOV35504.1]
  A4C38_27080 [AOV40309.1]
GH32
  A4C38_07675 [AOV36766.1]
GH37
  A4C38_01510 [AOV35642.1]
GH63
  A4C38_03845 [AOV36078.1]
GH65
  A4C38_14520 [AOV38014.1]
GH73
  A4C38_16720 [AOV38424.1]
  A4C38_01195 [AOV35584.1]
GH77
  A4C38_02230 [AOV35780.1]
GH102
  A4C38_05375 [AOV36351.1]
GH103
  A4C38_05955 [AOV36457.1]
GH104
  A4C38_15915 [AOV38270.1]
GH127
  A4C38_01160 [AOV35577.1]
GH186
  A4C38_16885 (MdoG) [AOV38455.1]
  A4C38_13830 (MdoD) [AOV37890.1]
GHnc
  A4C38_05150 [AOV36310.1]
  A4C38_00555 [AOV35462.1]
  A4C38_16640 [AOV38408.1]
GT1
  A4C38_17165 [AOV38505.1]
GT2
  A4C38_00980 [AOV35543.1]
  A4C38_08205 [AOV36866.1]
  A4C38_01430 (BcsA) [AOV35628.1]
  A4C38_16880 [AOV40576.1]
  A4C38_09640 [AOV37133.1]
  A4C38_09735 [AOV37152.1]
  A4C38_17670 [AOV38598.1]
  A4C38_01865 [AOV35710.1]
  A4C38_09745 [AOV37154.1]
  A4C38_09660 [AOV37137.1]
GT4
  A4C38_27875 [AOV40696.1]
  A4C38_00940 [AOV35535.1]
  A4C38_09715 [AOV37148.1]
  A4C38_09685 [AOV37142.1]
  A4C38_09760 [AOV37157.1]
  A4C38_00915 [AOV35530.1]
GT5
  A4C38_02150 [AOV35765.1]
GT8
  A4C38_00935 [AOV35534.1]
  A4C38_00925 [AOV35532.1]
GT9
  A4C38_00910 [AOV35529.1]
  A4C38_00950 [AOV35537.1]
  A4C38_00955 [AOV35538.1]
GT19
  A4C38_23310 [AOV39618.1]
GT20
  A4C38_10790 [AOV37336.1]
GT26
  A4C38_27535 [AOV40384.1]
GT28
  A4C38_23765 [AOV39708.1]
GT30
  A4C38_00905 [AOV35528.1]
GT35
  A4C38_02225 [AOV35779.1]
  A4C38_02155 [AOV35766.1]
GT44
  A4C38_28220 [AOV40759.1]
  A4C38_04380 [AOV36177.1]
  A4C38_04375 (fragment) [AOV36176.1]
GT51
  A4C38_23465 [AOV39649.1]
  A4C38_03180 [AOV35957.1]
  A4C38_02335 [AOV35800.1]
  A4C38_06895 [AOV36624.1]
GT56
  A4C38_27545 [AOV40386.1]
GT83
  A4C38_08190 [AOV36863.1]
GT119
  A4C38_20790 [AOV39158.1]
  A4C38_23770 [AOV39709.1]
GT120
  A4C38_27540 [AOV40385.1]
GT121
  A4C38_00945 [AOV35536.1]
GTnc
  A4C38_09650 [AOV37135.1]
  A4C38_19825 [AOV38994.1]
  A4C38_04395 [AOV36180.1]
CE4+GH153
  A4C38_17665 (PgaB) [AOV38597.1]
CE8
  A4C38_20065 [AOV39034.1]
CE9
  A4C38_20600 [AOV39129.1]
  A4C38_03570 [AOV36028.1]
CE11
  A4C38_23735 [AOV39702.1]
CEnc
  A4C38_24800 [AOV40658.1]
CBM34+GH13
  A4C38_21915 [AOV39370.1]
CBM48+GH13
  A4C38_02140 [AOV35763.1]
  A4C38_02135 [AOV35762.1]
CBM50
  A4C38_06145 [AOV36490.1]
  A4C38_10980 [AOV37372.1]
  A4C38_05755 (NlpD) [AOV36423.1]
  A4C38_05010 [AOV36288.1]